Selenocompound metabolism - Leptothermofonsia sichuanensis
KEGG pathway lsk00450
Organism: Leptothermofonsia sichuanensis (Prokaryotes > Bacteria > Cyanobacteriota > Leptothermofonsia)
Projected from a reference pathway through KEGG orthologs, so not all of it need apply to this organism.
Class: Metabolism > Metabolism of other amino acids

Reactions:
- L-Selenocysteine => L-Alanine + Hydrogen selenide. L-Selenocysteine + Reduced acceptor <=> Hydrogen selenide + L-Alanine + Acceptor (R03599, EC 4.4.1.16). Catalysed by cysteine desulfurase / selenocysteine lyase: J5X98_17110.
- Hydrogen selenide => Selenophosphoric acid. ATP + Hydrogen selenide + H2O <=> AMP + Selenophosphoric acid + Orthophosphate (R03595, EC 2.7.9.3). Catalysed by selenide, water dikinase: selD (J5X98_19300).
- Selenate => Adenylyl selenate. ATP + Selenate <=> Diphosphate + Adenylyl selenate (R04929, EC 2.7.7.4). Catalysed by sulfate adenylyltransferase: sat (J5X98_16765).
- Selenohomocysteine => L-Selenomethionine. Selenohomocysteine + 5-Methyltetrahydropteroyltri-L-glutamate <=> L-Selenomethionine + Tetrahydropteroyltri-L-glutamate (R09365, EC 2.1.1.13). Catalysed by 5-methyltetrahydrofolate--homocysteine methyltransferase: metH (J5X98_00670).
- L-Selenomethionine => Selenomethionyl-tRNA(Met). ATP + L-Selenomethionine + tRNA(Met) <=> AMP + Diphosphate + Selenomethionyl-tRNA(Met) (R04773, EC 6.1.1.10). Catalysed by methionyl-tRNA synthetase: J5X98_03760.
- Selenite => Hydrogen selenide. Hydrogen selenide + 3 NADP+ + 3 H2O <=> Selenite + 3 NADPH + 5 H+ (R03596, EC 1.8.1.9). Catalysed by thioredoxin reductase (NADPH): trxB (J5X98_05075), J5X98_09905.
- Methylselenic acid => Methaneselenol. 2 NADPH + 2 H+ + Methylselenic acid <=> 2 NADP+ + 2 H2O + Methaneselenol (R09372, EC 1.8.1.9). Catalysed by thioredoxin reductase (NADPH): trxB, J5X98_09905.
